Acetyl-CoA biosynthesis in Streptococcus parasanguinis ATCC 15912

Class: Metabolic intermediate biosynthesis. Proteins placed by automatic annotation (unreviewed entries).

Sub-pathway: acetyl-CoA from acetate
Step 1 of 2: acetate kinase (EC 2.7.2.1). Genes: ackA (HMPREF0833_11663, F8DGZ8)
  acetate + ATP = acetyl phosphate + ADP [RHEA:11352]
